# Propanoate metabolism - Photobacterium sp. CCB-ST2H9
KEGG pathway phot00640
Organism: Photobacterium sp. CCB-ST2H9 (Prokaryotes > Bacteria > other Gammaproteobacteria > Photobacterium)
Projected from a reference pathway through KEGG orthologs, so not all of it need apply to this organism.
Only part of this genome's gene assignments is listed here.
Class: Metabolism > Carbohydrate metabolism

[Reactions]
Propenoyl-CoA <=> 3-Hydroxypropionyl-CoA. 3-Hydroxypropionyl-CoA <=> Propenoyl-CoA + H2O (R03045, EC 4.2.1.17). Catalysed by 3-hydroxyacyl-CoA dehydrogenase / enoyl-CoA hydratase / 3-hydroxybutyryl-CoA epimerase: fadJ (L4174_004590); 3-hydroxyacyl-CoA dehydrogenase / enoyl-CoA hydratase / 3-hydroxybutyryl-CoA epimerase / enoyl-CoA isomerase: fadB (L4174_000095).
Oxaloacetate + Propanoyl-CoA <=> 2-Methylcitrate. 2-Methylcitrate + CoA <=> Propanoyl-CoA + Oxaloacetate + H2O (R00931, EC 2.3.3.5). Catalysed by 2-methylcitrate synthase: prpC (L4174_023145).
(Z)-But-2-ene-1,2,3-tricarboxylate <=> (2S,3R)-3-Hydroxybutane-1,2,3-tricarboxylate. (2S,3R)-3-Hydroxybutane-1,2,3-tricarboxylate <=> (Z)-But-2-ene-1,2,3-tricarboxylate + H2O (R04425, EC 4.2.1.99). Catalysed by aconitate hydratase 2 / 2-methylisocitrate dehydratase: acnB (L4174_002155); aconitate hydratase A / 2-methylisocitrate dehydratase: acnA (L4174_008070).
(2S,3R)-3-Hydroxybutane-1,2,3-tricarboxylate <=> Succinate. (2S,3R)-3-Hydroxybutane-1,2,3-tricarboxylate <=> Pyruvate + Succinate (R00409, EC 4.1.3.30). Catalysed by isocitrate/methylisocitrate lyase: aceA (L4174_012610); methylisocitrate lyase: prpB (L4174_023140).
Propanoyl-CoA <=> Propionyladenylate. Propionyladenylate + CoA <=> AMP + Propanoyl-CoA (R00926, EC 6.2.1.1). Catalysed by acetyl-CoA synthetase: acsA (L4174_007725), acs (L4174_015390).
Propionyladenylate <=> Propanoate. ATP + Propanoate <=> Diphosphate + Propionyladenylate (R01354, EC 6.2.1.1). Catalysed by acetyl-CoA synthetase: acsA, acs.
Propanoyl phosphate <=> Propanoyl-CoA. Propanoyl-CoA + Orthophosphate <=> Propanoyl phosphate + CoA (R00921, EC 2.3.1.8). Catalysed by phosphate acetyltransferase: pta (L4174_003895).
2-Oxobutanoate <=> Propanoyl-CoA. 2-Oxobutanoate + CoA <=> Propanoyl-CoA + Formate (R06987, EC 2.3.1.54). Catalysed by formate C-acetyltransferase: pflB (L4174_012270).
Thiamin diphosphate + 2-Oxobutanoate => 2-(alpha-Hydroxypropyl)thiamine diphosphate. 2-Oxobutanoate + Thiamin diphosphate <=> 2-(alpha-Hydroxypropyl)thiamine diphosphate + CO2 (R10996, EC 1.2.4.4). Catalysed by 2-oxoisovalerate dehydrogenase E1 component subunit alpha: pdhA (L4174_018635).
2-(alpha-Hydroxypropyl)thiamine diphosphate + Enzyme N6-(lipoyl)lysine <=> Enzyme N6-(S-propyldihydrolipoyl)lysine + Thiamin diphosphate (R10997, EC 1.2.4.4). Catalysed by 2-oxoisovalerate dehydrogenase E1 component subunit alpha: pdhA.
Enzyme N6-(dihydrolipoyl)lysine => Enzyme N6-(lipoyl)lysine. Enzyme N6-(dihydrolipoyl)lysine + NAD+ <=> Enzyme N6-(lipoyl)lysine + NADH + H+ (R07618, EC 1.8.1.4). Catalysed by dihydrolipoyl dehydrogenase: lpdA (L4174_002140).
beta-Alanine <=> 3-Oxopropanoate. beta-Alanine + 2-Oxoglutarate <=> 3-Oxopropanoate + L-Glutamate (R00908, EC 2.6.1.19). Catalysed by 4-aminobutyrate aminotransferase / (S)-3-amino-2-methylpropionate transaminase / 5-aminovalerate transaminase: gabT (L4174_019255).
Acetyl-CoA => Malonyl-CoA. ATP + Acetyl-CoA + HCO3- <=> ADP + Orthophosphate + Malonyl-CoA (R00742, EC 6.4.1.2). Catalysed by acetyl-CoA carboxylase, biotin carboxylase subunit: accC (L4174_015405); acetyl-CoA carboxylase carboxyl transferase subunit alpha: accA (L4174_003260); acetyl-CoA carboxylase carboxyl transferase subunit beta: accD (L4174_011975); acetyl-CoA carboxylase biotin carboxyl carrier protein: accB (L4174_015400).
Succinate <=> Succinyl-CoA. ATP + Succinate + CoA <=> ADP + Orthophosphate + Succinyl-CoA (R00405, EC 6.2.1.5). Catalysed by succinyl-CoA synthetase alpha subunit: sucD (L4174_005335); succinyl-CoA synthetase beta subunit: sucC (L4174_005330).

[Modules complete in this genome]
Methylcitrate cycle (M00982)
